AGORA2 Klebsiella oxytoca MGH88: Nucleotide salvage pathway
Organism: Klebsiella oxytoca MGH88
4 reactions and 5 genes.
Reactions are grouped by the subsystem they have in other AGORA2 strains.

1. Adenine Phosphoribosyltransferase, EC 2.4.2.7, 2.4.2.8
   Adenine + 5-Phospho-alpha-D-ribose 1-diphosphate => AMP + Diphosphate  (cytoplasm)
   Genes: Klebsiella_oxytoca_MGH88__.RAST.CDS.3089

2. Guanine Phosphoribosyltransferase, EC 2.4.2.22, 2.4.2.7, 2.4.2.8
   Guanine + 5-Phospho-alpha-D-ribose 1-diphosphate => GMP + Diphosphate  (cytoplasm)
   Genes: Klebsiella_oxytoca_MGH88__.RAST.CDS.2680 or Klebsiella_oxytoca_MGH88__.RAST.CDS.2850 or Klebsiella_oxytoca_MGH88__.RAST.CDS.2811

3. Hypoxanthine Phosphoribosyltransferase (Hypoxanthine), EC 2.4.2.8
   Hypoxanthine + 5-Phospho-alpha-D-ribose 1-diphosphate => IMP + Diphosphate  (cytoplasm)
   Genes: Klebsiella_oxytoca_MGH88__.RAST.CDS.2850 or Klebsiella_oxytoca_MGH88__.RAST.CDS.2680

4. uracil phosphoribosyltransferase, EC 2.4.2.9
   5-Phospho-alpha-D-ribose 1-diphosphate + uracil => Diphosphate + UMP  (cytoplasm)
   Genes: unknown gene and Klebsiella_oxytoca_MGH88__.RAST.CDS.220